Organism: Glaesserella australis. Proteins placed by automatic annotation (unreviewed entries).

Sub-pathway: malonyl-CoA from acetyl-CoA
Step 1 of 1: biotin carboxylase (EC 6.3.4.14). Genes: accC (C5N92_05580, A0A328BX84)
  N(6)-biotinyl-L-lysyl-[protein] + hydrogencarbonate + ATP = N(6)-carboxybiotinyl-L-lysyl-[protein] + ADP + phosphate + H(+) [RHEA:13501]
Step 1 of 1: acetyl-CoA carboxytransferase (EC 2.1.3.15). Genes: accD (C5N92_04365, A0A328BZG0), accA (C5N92_06635, A0A328C0K2)
  N(6)-carboxybiotinyl-L-lysyl-[protein] + acetyl-CoA = N(6)-biotinyl-L-lysyl-[protein] + malonyl-CoA [RHEA:54728]

Pathway: malonyl-CoA biosynthesis (lipid metabolism) in Glaesserella australis.
